MapMan bin: RNA processing > pre-mRNA splicing > spliceosome-associated non-snRNP factor activities > splicing factor (SLU7)
Species: Physcomitrium patens
Database: MapMan bin assignment (PLAZA 5.0)
Identifier: 16.2.6.9
Parent bin: RNA processing > pre-mRNA splicing > spliceosome-associated non-snRNP factor activities

Genes assigned to this bin (1):
- LOC112296167 (pre-mRNA-splicing factor SLU7-A)
